FMN biosynthesis in Rahnella woolbedingensis

Class: Cofactor biosynthesis. Proteins placed by automatic annotation (unreviewed entries).

Sub-pathway: FMN from riboflavin (ATP route)
Step 1 of 1: riboflavin kinase (EC 2.7.1.26); FAD synthase (EC 2.7.7.2). Genes: D6C13_09380 (A0A419NAG3)
  riboflavin + ATP = FMN + ADP + H(+) [RHEA:14357]
  FMN + ATP + H(+) = FAD + diphosphate [RHEA:17237]
